L-kynurenine degradation in Jiangella alkaliphila

Class: Amino-acid degradation. Proteins placed by automatic annotation (unreviewed entries).

Sub-pathway: L-alanine and anthranilate from L-kynurenine
Step 1 of 1: kynureninase (EC 3.7.1.3). Genes: kynU (SAMN04488563_2139, A0A1H2IZ85)
  3-hydroxy-L-kynurenine + H2O = 3-hydroxyanthranilate + L-alanine + H(+) [RHEA:25143]
  L-kynurenine + H2O = anthranilate + L-alanine + H(+) [RHEA:16813]
